Organism: Solanum pennellii
Source: PlantRegMap (part 1 of 2)
Method: promoter scan with the factor's binding motif, no further support

Genes with the motif in their promoter (2840):
Sopen00g011740 Sopen06g027250 Sopen03g040840 Sopen11g013160 Sopen01g050240 Sopen08g017590 Sopen02g014560 Sopen01g023970 Sopen05g028000 Sopen06g009700 Sopen06g028020 Sopen10g015090 Sopen02g030320 Sopen02g039090 Sopen00g010620 Sopen11g021650 Sopen10g001480 Sopen07g033040 Sopen00g010260 Sopen08g028350 Sopen00g002460 Sopen08g016310 Sopen04g009130 Sopen07g016060 Sopen09g010890
Sopen00g002510 Sopen10g034020 Sopen08g008790 Sopen07g013270 Sopen08g025990 Sopen00g011280 Sopen05g023270 Sopen08g021060 Sopen00g011240 Sopen00g010240 Sopen03g014210 Sopen03g001600 Sopen02g013290 Sopen03g001300 Sopen05g002650 Sopen01g022610 Sopen08g014570 Sopen00g012680 Sopen00g008910 Sopen11g024430 Sopen09g015690 Sopen00g008490 Sopen10g035380 Sopen11g001150 Sopen05g016220
Sopen00g003890 Sopen12g001390 Sopen11g030000 Sopen07g026440 Sopen04g015960 Sopen03g037290 Sopen04g001280 Sopen07g011690 Sopen04g003800 Sopen00g001690 Sopen08g026820 Sopen08g007640 Sopen10g033980 Sopen12g031960 Sopen03g002580 Sopen03g004830 Sopen10g031730 Sopen10g014350 Sopen00g001680 Sopen05g033220 Sopen09g014270 Sopen03g026750 Sopen09g031970 Sopen05g033200 Sopen01g009540
Sopen11g028860 Sopen05g020280 Sopen03g020150 Sopen07g020290 Sopen06g020160 Sopen10g026360 Sopen02g032350 Sopen04g015260 Sopen10g032290 Sopen03g009860 Sopen04g003850 Sopen09g005130 Sopen11g017970 Sopen09g021860 Sopen12g024270 Sopen02g014930 Sopen11g027050 Sopen05g022740 Sopen06g012550 Sopen03g027510 Sopen12g026050 Sopen12g032420 Sopen07g033390 Sopen06g025630 Sopen10g012770
Sopen06g034020 Sopen03g033810 Sopen12g013630 Sopen00g012500 Sopen04g010580 Sopen01g003640 Sopen04g024040 Sopen00g006730 Sopen00g007130 Sopen02g035360 Sopen05g015590 Sopen12g034910 Sopen11g022130 Sopen11g011880 Sopen00g004150 Sopen03g029820 Sopen10g035430 Sopen09g022420 Sopen00g008820 Sopen10g014740 Sopen12g013100 Sopen06g018330 Sopen10g032640 Sopen10g007980 Sopen05g025680
Sopen04g001640 Sopen02g017920 Sopen01g019250 Sopen01g041490 Sopen00g001160 Sopen10g014700 Sopen11g022830 Sopen09g019540 Sopen09g034840 Sopen12g010030 Sopen09g014290 Sopen07g023670 Sopen04g013610 Sopen01g039470 Sopen01g003780 Sopen11g006620 Sopen03g015760 Sopen11g020310 Sopen02g025390 Sopen08g027470 Sopen11g011470 Sopen01g007470 Sopen03g009120 Sopen01g022660 Sopen00g010290
Sopen00g002500 Sopen07g008270 Sopen07g019420 Sopen06g002550 Sopen11g016760 Sopen04g003600 Sopen04g013040 Sopen06g015030 Sopen07g032380 Sopen06g023150 Sopen11g028060 Sopen02g007690 Sopen07g009380 Sopen05g016800 Sopen09g029720 Sopen05g002970 Sopen01g009460 Sopen10g004610 Sopen08g028270 Sopen03g024700 Sopen06g030460 Sopen07g017030 Sopen02g033470 Sopen03g035110 Sopen05g017420
Sopen01g033100 Sopen10g016420 Sopen06g019490 Sopen03g021040 Sopen00g001090 Sopen02g023950 Sopen04g032380 Sopen10g012290 Sopen11g014120 Sopen03g014140 Sopen11g021310 Sopen01g016850 Sopen06g025250 Sopen09g026570 Sopen08g024500 Sopen05g006990 Sopen11g022620 Sopen08g026650 Sopen09g020470 Sopen09g031100 Sopen04g003890 Sopen02g030930 Sopen06g020640 Sopen00g006560 Sopen06g031540
Sopen12g015550 Sopen03g003230 Sopen05g012190 Sopen04g017560 Sopen05g006920 Sopen05g012220 Sopen07g019790 Sopen07g005440 Sopen05g012230 Sopen00g009700 Sopen02g030670 Sopen11g027740 Sopen01g030600 Sopen06g022160 Sopen04g020320 Sopen05g026430 Sopen09g014160 Sopen03g008040 Sopen04g005430 Sopen00g009360 Sopen08g012060 Sopen06g033500 Sopen01g014500 Sopen11g006270 Sopen10g035350
Sopen05g022900 Sopen07g013130 Sopen05g021970 Sopen03g025110 Sopen05g012270 Sopen10g019320 Sopen00g008180 Sopen00g002100 Sopen02g025340 Sopen08g001390 Sopen01g016600 Sopen07g007780 Sopen10g033800 Sopen07g016500 Sopen08g012580 Sopen08g012200 Sopen09g001590 Sopen09g014220 Sopen01g029040 Sopen00g007750 Sopen08g008270 Sopen12g017310 Sopen09g025620 Sopen01g008640 Sopen10g026000
Sopen06g019650 Sopen12g008420 Sopen02g022620 Sopen08g006800 Sopen10g025310 Sopen01g025940 Sopen09g035260 Sopen03g013190 Sopen11g002620 Sopen02g030250 Sopen03g019080 Sopen11g013580 Sopen08g013290 Sopen06g003470 Sopen04g013950 Sopen07g014500 Sopen05g009930 Sopen01g035930 Sopen11g006890 Sopen05g017930 Sopen06g016490 Sopen01g015860 Sopen09g023520 Sopen04g016150 Sopen10g027480
Sopen11g014600 Sopen04g018020 Sopen06g015340 Sopen11g028920 Sopen02g002390 Sopen09g033290 Sopen04g012800 Sopen11g004610 Sopen10g004790 Sopen09g031980 Sopen01g026440 Sopen09g009430 Sopen04g035440 Sopen07g005760 Sopen09g020330 Sopen01g009810 Sopen02g030530 Sopen02g006780 Sopen01g003210 Sopen00g008320 Sopen01g049800 Sopen00g012170 Sopen07g014280 Sopen11g027550 Sopen02g023590
Sopen08g028990 Sopen07g019840 Sopen02g002870 Sopen08g025620 Sopen01g053630 Sopen08g025280 Sopen06g015060 Sopen06g026430 Sopen00g007950 Sopen11g012090 Sopen11g030080 Sopen05g023540 Sopen10g029130 Sopen00g009530 Sopen07g034740 Sopen08g014540 Sopen01g026300 Sopen08g026310 Sopen04g008590 Sopen03g018960 Sopen05g018180 Sopen00g014410 Sopen03g031030 Sopen05g004920 Sopen05g011520
Sopen06g009560 Sopen05g009600 Sopen11g023100 Sopen07g014260 Sopen04g018130 Sopen00g002230 Sopen00g014120 Sopen11g006990 Sopen01g003380 Sopen01g020230 Sopen09g020270 Sopen01g043310 Sopen00g005760 Sopen04g020490 Sopen00g009750 Sopen09g022560 Sopen00g007440 Sopen02g031380 Sopen11g018770 Sopen05g013640 Sopen03g022440 Sopen04g011320 Sopen09g019270 Sopen05g005190 Sopen04g016510
Sopen04g032980 Sopen02g026770 Sopen12g018840 Sopen05g005640 Sopen07g008450 Sopen02g012980 Sopen06g002950 Sopen10g027730 Sopen09g036280 Sopen10g031490 Sopen02g026790 Sopen02g003730 Sopen02g013130 Sopen03g024490 Sopen09g015880 Sopen00g009780 Sopen05g027370 Sopen10g022100 Sopen01g038710 Sopen11g027590 Sopen02g018290 Sopen06g026210 Sopen02g009590 Sopen10g010960 Sopen05g019770
Sopen01g019090 Sopen07g026220 Sopen04g035050 Sopen12g021430 Sopen10g030240 Sopen03g036920 Sopen08g017950 Sopen07g021230 Sopen04g017360 Sopen02g009090 Sopen03g039460 Sopen04g002570 Sopen04g021910 Sopen04g023020 Sopen09g036460 Sopen05g005050 Sopen02g012470 Sopen04g031730 Sopen11g027140 Sopen04g022580 Sopen06g006860 Sopen12g009810 Sopen03g024640 Sopen05g025010 Sopen05g003450
Sopen07g024590 Sopen01g023490 Sopen00g001980 Sopen02g013930 Sopen05g020450 Sopen00g002070 Sopen01g029980 Sopen02g030650 Sopen06g022930 Sopen08g031500 Sopen03g029090 Sopen10g006130 Sopen03g039940 Sopen01g002010 Sopen04g009380 Sopen00g001740 Sopen00g003650 Sopen02g013690 Sopen07g021610 Sopen03g012580 Sopen01g007490 Sopen06g022980 Sopen04g034060 Sopen06g015260 Sopen10g011150
Sopen12g005930 Sopen01g009400 Sopen03g036640 Sopen06g007520 Sopen07g024100 Sopen12g019950 Sopen00g011610 Sopen00g009920 Sopen02g003060 Sopen06g024880 Sopen08g027700 Sopen05g024130 Sopen10g013110 Sopen00g001860 Sopen06g027050 Sopen02g004010 Sopen01g033760 Sopen09g013860 Sopen05g025530 Sopen03g034280 Sopen00g014330 Sopen01g033960 Sopen01g032620 Sopen00g011060 Sopen08g008660
Sopen05g031120 Sopen02g030510 Sopen05g016500 Sopen04g035040 Sopen06g029210 Sopen10g030140 Sopen01g020170 Sopen07g021660 Sopen00g014370 Sopen03g038640 Sopen11g007460 Sopen02g023330 Sopen12g023940 Sopen07g032900 Sopen04g004040 Sopen08g005890 Sopen08g030880 Sopen10g007180 Sopen08g020660 Sopen07g027230 Sopen09g009790 Sopen09g003150 Sopen04g009360 Sopen05g004510 Sopen04g001410
Sopen12g019530 Sopen07g030400 Sopen10g009430 Sopen00g009020 Sopen06g028960 Sopen01g001820 Sopen05g006820 Sopen00g010280 Sopen06g014340 Sopen09g028540 Sopen12g009520 Sopen07g010080 Sopen07g009440 Sopen04g015530 Sopen08g002550 Sopen10g029620 Sopen06g033610 Sopen09g034940 Sopen04g016890 Sopen07g021980 Sopen11g030410 Sopen11g025760 Sopen01g037590 Sopen00g010530 Sopen10g009580
Sopen09g025560 Sopen08g017130 Sopen00g012900 Sopen08g013320 Sopen01g014700 Sopen09g026890 Sopen01g022980 Sopen04g012280 Sopen09g005400 Sopen03g015780 Sopen08g010180 Sopen05g033560 Sopen00g002470 Sopen02g009990 Sopen11g026500 Sopen04g008660 Sopen04g026820 Sopen01g006220 Sopen08g021000 Sopen02g014620 Sopen04g035740 Sopen06g021310 Sopen09g002280 Sopen01g021750 Sopen12g033990
Sopen02g022740 Sopen08g025240 Sopen01g052650 Sopen10g024610 Sopen08g030890 Sopen08g003330 Sopen08g030590 Sopen06g020380 Sopen00g004470 Sopen05g029730 Sopen06g033260 Sopen07g002730 Sopen12g021500 Sopen09g023620 Sopen12g022350 Sopen05g017620 Sopen03g013760 Sopen02g014140 Sopen06g001560 Sopen10g017120 Sopen12g033960 Sopen05g017240 Sopen04g025430 Sopen08g022890 Sopen01g042040
Sopen09g003610 Sopen09g024750 Sopen01g042690 Sopen00g001580 Sopen06g025660 Sopen04g028720 Sopen07g019290 Sopen05g023850 Sopen06g035870 Sopen02g027530 Sopen06g009310 Sopen02g013750 Sopen03g019000 Sopen01g010020 Sopen08g011380 Sopen11g001850 Sopen01g025260 Sopen03g040950 Sopen08g022940 Sopen07g034260 Sopen03g003270 Sopen01g007100 Sopen04g014590 Sopen10g029940 Sopen09g023780
Sopen08g008480 Sopen08g021820 Sopen07g016330 Sopen12g003540 Sopen01g004320 Sopen00g012370 Sopen06g034480 Sopen02g009240 Sopen07g016360 Sopen00g011640 Sopen08g008230 Sopen06g004720 Sopen11g006290 Sopen03g030050 Sopen01g020720 Sopen01g046930 Sopen07g021400 Sopen00g003550 Sopen00g009210 Sopen06g021390 Sopen05g013690 Sopen02g013400 Sopen05g005690 Sopen01g032860 Sopen03g026370
Sopen12g018400 Sopen06g033240 Sopen06g004180 Sopen05g016920 Sopen03g028180 Sopen11g006210 Sopen05g003480 Sopen12g027220 Sopen06g014330 Sopen08g011480 Sopen03g010390 Sopen01g003670 Sopen09g001650 Sopen05g023640 Sopen01g001090 Sopen12g013870 Sopen06g035890 Sopen01g008150 Sopen00g002110 Sopen04g008430 Sopen01g041340 Sopen05g009850 Sopen06g030780 Sopen04g017940 Sopen06g023690
Sopen01g039070 Sopen02g013810 Sopen07g007460 Sopen04g002980 Sopen01g005140 Sopen06g030840 Sopen05g003970 Sopen11g026560 Sopen02g037440 Sopen11g002610 Sopen03g008400 Sopen01g028140 Sopen09g017300 Sopen00g001460 Sopen12g031820 Sopen11g022960 Sopen09g010460 Sopen01g033490 Sopen02g014390 Sopen04g016160 Sopen09g023410 Sopen07g031330 Sopen07g009360 Sopen05g023050 Sopen11g004560
Sopen04g013030 Sopen03g028290 Sopen09g032290 Sopen11g014180 Sopen07g016350 Sopen06g018180 Sopen00g012260 Sopen08g007900 Sopen10g005430 Sopen04g026210 Sopen09g030110 Sopen09g012660 Sopen09g003740 Sopen03g040440 Sopen00g002120 Sopen00g014350 Sopen12g014690 Sopen08g021860 Sopen09g036000 Sopen03g035680 Sopen12g031160 Sopen08g013490 Sopen08g017230 Sopen05g030430 Sopen12g031780
Sopen09g002930 Sopen08g028690 Sopen00g007420 Sopen05g025240 Sopen01g039130 Sopen05g001870 Sopen09g018420 Sopen07g002210 Sopen08g007910 Sopen03g037410 Sopen10g020060 Sopen06g004890 Sopen01g003800 Sopen02g038310 Sopen01g038320 Sopen10g026170 Sopen05g030600 Sopen00g014320 Sopen10g034080 Sopen09g001440 Sopen04g010320 Sopen00g008940 Sopen08g027610 Sopen09g022110 Sopen07g001370
Sopen12g005460 Sopen05g022030 Sopen06g012190 Sopen03g018940 Sopen03g009280 Sopen02g026950 Sopen06g015220 Sopen01g030440 Sopen10g034870 Sopen04g005020 Sopen03g003900 Sopen10g029270 Sopen03g018890 Sopen01g013950 Sopen10g009810 Sopen12g024010 Sopen08g001760 Sopen09g028100 Sopen08g020360 Sopen02g026900 Sopen06g015040 Sopen01g051020 Sopen07g031620 Sopen03g037930 Sopen11g019670
Sopen08g017580 Sopen01g035480 Sopen00g009890 Sopen01g032060 Sopen11g005120 Sopen02g009770 Sopen02g020190 Sopen04g033690 Sopen03g012370 Sopen02g009410 Sopen10g030280 Sopen10g033440 Sopen09g007540 Sopen01g047310 Sopen07g025100 Sopen02g024500 Sopen02g002370 Sopen05g001200 Sopen06g030870 Sopen05g034290 Sopen03g023420 Sopen03g010400 Sopen04g033020 Sopen02g036350 Sopen09g023150
Sopen07g001340 Sopen01g021100 Sopen02g031600 Sopen01g008840 Sopen04g009010 Sopen03g006750 Sopen00g001420 Sopen07g006570 Sopen09g033920 Sopen12g016870 Sopen10g030590 Sopen06g013210 Sopen06g007430 Sopen01g002280 Sopen00g002720 Sopen10g021710 Sopen12g021590 Sopen12g017810 Sopen08g006590 Sopen00g013140 Sopen04g015820 Sopen07g023610 Sopen06g006370 Sopen00g012020 Sopen11g006430
Sopen08g018970 Sopen00g001870 Sopen10g031750 Sopen06g011770 Sopen01g022860 Sopen04g008830 Sopen00g014340 Sopen00g001450 Sopen09g014540 Sopen03g018420 Sopen04g020830 Sopen01g012380 Sopen01g040150 Sopen00g007480 Sopen04g012700 Sopen02g034470 Sopen09g004180 Sopen10g001870 Sopen10g026650 Sopen08g005110 Sopen08g023160 Sopen12g008610 Sopen05g007120 Sopen10g002080 Sopen05g029030
Sopen09g032030 Sopen04g016250 Sopen07g009450 Sopen08g010370 Sopen07g031660 Sopen04g010290 Sopen01g051430 Sopen10g035010 Sopen09g034970 Sopen02g014800 Sopen12g034140 Sopen01g014400 Sopen01g008290 Sopen04g022150 Sopen02g026570 Sopen01g020290 Sopen09g013090 Sopen02g012770 Sopen09g033780 Sopen12g017300 Sopen11g024160 Sopen00g006740 Sopen03g019610 Sopen03g028050 Sopen02g031020
Sopen00g005110 Sopen03g022610 Sopen00g013560 Sopen03g031460 Sopen04g010380 Sopen04g006240 Sopen00g005190 Sopen00g010960 Sopen07g020900 Sopen09g021880 Sopen05g007260 Sopen07g032750 Sopen04g021130 Sopen06g030230 Sopen12g004550 Sopen06g021200 Sopen06g029660 Sopen05g010370 Sopen12g033300 Sopen10g009630 Sopen08g011550 Sopen00g007490 Sopen12g030700 Sopen08g008440 Sopen11g013060
Sopen00g006980 Sopen02g029910 Sopen10g021910 Sopen04g005570 Sopen00g002390 Sopen05g004400 Sopen00g002150 Sopen12g005420 Sopen01g036380 Sopen03g006610 Sopen01g015810 Sopen06g033010 Sopen10g015860 Sopen09g024110 Sopen09g028860 Sopen02g010190 Sopen09g028380 Sopen01g041800 Sopen07g012190 Sopen01g022180 Sopen01g017900 Sopen09g021950 Sopen12g024510 Sopen00g002020 Sopen01g012760
Sopen12g012710 Sopen06g014040 Sopen00g005750 Sopen08g023770 Sopen00g013840 Sopen00g007580 Sopen00g002840 Sopen05g023170 Sopen02g030940 Sopen09g011040 Sopen05g017710 Sopen02g021060 Sopen10g005180 Sopen00g011500 Sopen00g011230 Sopen12g030860 Sopen01g035140 Sopen09g022010 Sopen11g023630 Sopen05g023060 Sopen01g022950 Sopen02g001560 Sopen10g032740 Sopen00g014400 Sopen09g021370
Sopen09g016550 Sopen06g028160 Sopen03g014680 Sopen02g014810 Sopen04g023550 Sopen01g044910 Sopen07g007730 Sopen07g007670 Sopen12g027240 Sopen03g034570 Sopen04g032080 Sopen07g001180 Sopen10g014210 Sopen00g009030 Sopen03g017750 Sopen06g012770 Sopen09g012980 Sopen04g017790 Sopen05g008330 Sopen08g010100 Sopen12g022080 Sopen05g029470 Sopen01g035570 Sopen10g011730 Sopen01g002270
Sopen04g008540 Sopen06g026640 Sopen11g005140 Sopen09g008460 Sopen11g002560 Sopen02g026960 Sopen04g011880 Sopen06g033860 Sopen09g010080 Sopen10g001720 Sopen07g022130 Sopen08g008680 Sopen07g019600 Sopen01g002070 Sopen04g014230 Sopen07g012610 Sopen05g034420 Sopen05g010310 Sopen07g006960 Sopen02g012390 Sopen03g021930 Sopen00g007470 Sopen05g010450 Sopen05g017980 Sopen00g007610
Sopen02g019790 Sopen00g009520 Sopen03g011740 Sopen03g034910 Sopen07g006300 Sopen06g005260 Sopen03g014060 Sopen06g010280 Sopen02g012050 Sopen09g022610 Sopen06g026670 Sopen06g032710 Sopen12g002460 Sopen03g033660 Sopen04g028550 Sopen06g007120 Sopen07g009390 Sopen03g032440 Sopen07g018260 Sopen01g003170 Sopen06g008660 Sopen02g036890 Sopen06g031040 Sopen02g005960 Sopen12g015160
Sopen03g027430 Sopen06g035130 Sopen02g019120 Sopen09g001970 Sopen08g019630 Sopen03g033410 Sopen01g034840 Sopen01g053340 Sopen11g027170 Sopen03g015210 Sopen03g041470 Sopen01g042020 Sopen03g032290 Sopen11g014460 Sopen06g031060 Sopen03g006270 Sopen09g011530 Sopen12g025540 Sopen09g002130 Sopen10g017020 Sopen01g016300 Sopen08g001900 Sopen09g025220 Sopen09g020860 Sopen01g001490
Sopen02g004310 Sopen05g001800 Sopen05g021020 Sopen09g018040 Sopen11g029180 Sopen08g002620 Sopen01g047830 Sopen08g009670 Sopen03g032730 Sopen12g012780 Sopen04g017910 Sopen00g004840 Sopen01g014120 Sopen10g024210 Sopen09g022920 Sopen10g024000 Sopen04g036080 Sopen10g001220 Sopen11g008500 Sopen08g027450 Sopen10g008800 Sopen00g009110 Sopen11g010030 Sopen05g005720 Sopen01g001130
Sopen12g015460 Sopen00g001320 Sopen02g035540 Sopen03g006170 Sopen05g018880 Sopen12g024630 Sopen06g019460 Sopen10g023780 Sopen05g028040 Sopen09g032490 Sopen12g009400 Sopen05g032730 Sopen12g020280 Sopen03g001200 Sopen03g037280 Sopen11g018180 Sopen03g030460 Sopen08g010750 Sopen12g015250 Sopen02g012700 Sopen03g022960 Sopen02g020510 Sopen04g028710 Sopen02g006210 Sopen06g010120
Sopen02g012760 Sopen02g005760 Sopen11g018660 Sopen00g001850 Sopen01g007310 Sopen04g006520 Sopen01g003470 Sopen05g016330 Sopen04g034800 Sopen06g017120 Sopen04g020670 Sopen11g004640 Sopen01g008900 Sopen03g014430 Sopen01g035070 Sopen03g001750 Sopen11g024420 Sopen12g005220 Sopen08g013840 Sopen03g008320 Sopen07g015060 Sopen08g030610 Sopen00g008770 Sopen06g017040 Sopen11g029000
Sopen00g008600 Sopen05g001730 Sopen04g022140 Sopen01g020830 Sopen09g014100 Sopen12g022380 Sopen01g042450 Sopen09g017480 Sopen00g004120 Sopen05g027070 Sopen06g015160 Sopen06g033390 Sopen01g026340 Sopen10g004000 Sopen05g025450 Sopen00g008810 Sopen05g017440 Sopen09g005360 Sopen12g013470 Sopen10g018730 Sopen03g003240 Sopen07g032030 Sopen04g001290 Sopen12g005640 Sopen01g039550
Sopen03g012000 Sopen01g009010 Sopen01g054400 Sopen05g019730 Sopen03g035030 Sopen08g019340 Sopen00g002300 Sopen02g026990 Sopen05g002990 Sopen00g002140 Sopen06g024100 Sopen06g028230 Sopen01g006190 Sopen01g047200 Sopen07g008100 Sopen11g020690 Sopen07g011490 Sopen01g037230 Sopen00g007660 Sopen03g036210 Sopen02g036470 Sopen09g031900 Sopen01g014300 Sopen10g021170 Sopen04g016130
Sopen00g002250 Sopen00g009080 Sopen11g028620 Sopen10g030000 Sopen03g027260 Sopen01g037730 Sopen05g008610 Sopen01g050920 Sopen07g014890 Sopen07g032020 Sopen02g006370 Sopen10g014190 Sopen05g007430 Sopen05g027180 Sopen12g032070 Sopen10g030490 Sopen00g001840 Sopen08g022180 Sopen02g004260 Sopen09g033700 Sopen04g002720 Sopen09g005120 Sopen06g035680 Sopen01g042070 Sopen08g001860
Sopen02g004030 Sopen11g004240 Sopen03g011370 Sopen11g005090 Sopen09g027580 Sopen00g003800 Sopen02g017730 Sopen10g020100 Sopen11g016820 Sopen12g024730 Sopen03g017600 Sopen01g014920 Sopen09g026860 Sopen03g036670 Sopen07g017440 Sopen00g011110 Sopen02g005090 Sopen00g013290 Sopen03g021990 Sopen00g002330 Sopen03g041060 Sopen10g030150 Sopen05g007790 Sopen08g029200 Sopen09g019010
Sopen06g018170 Sopen03g024840 Sopen07g020030 Sopen07g014490 Sopen05g024680 Sopen03g037440 Sopen05g033280 Sopen11g002290 Sopen05g009920 Sopen09g029930 Sopen00g008890 Sopen09g011450 Sopen03g040140 Sopen04g023830 Sopen00g001810 Sopen12g025650 Sopen08g003050 Sopen12g027290 Sopen07g002890 Sopen12g022210 Sopen02g003230 Sopen10g002420 Sopen00g002480 Sopen04g032030 Sopen04g025410
Sopen08g002770 Sopen03g013930 Sopen06g032460 Sopen02g009600 Sopen00g002640 Sopen09g006430 Sopen02g030300 Sopen09g032360 Sopen11g004720 Sopen00g005560 Sopen11g023960 Sopen09g016510 Sopen11g010320 Sopen08g001290 Sopen02g004050 Sopen01g003160 Sopen00g012200 Sopen02g006240 Sopen07g027530 Sopen06g008140 Sopen00g011270 Sopen10g034500 Sopen03g022420 Sopen05g017250 Sopen08g001590
Sopen07g020180 Sopen06g017880 Sopen11g016420 Sopen00g002810 Sopen12g011400 Sopen10g025540 Sopen03g009890 Sopen03g014620 Sopen01g051030 Sopen09g014380 Sopen12g033260 Sopen01g005080 Sopen11g023980 Sopen09g015610 Sopen00g005770 Sopen06g013290 Sopen01g031420 Sopen06g021750 Sopen05g012240 Sopen00g010130 Sopen07g010480 Sopen01g009210 Sopen00g002260 Sopen05g027400 Sopen04g008200
Sopen06g014160 Sopen05g017740 Sopen04g002320 Sopen02g036460 Sopen04g032910 Sopen07g023550 Sopen06g006360 Sopen00g012180 Sopen01g022050 Sopen11g025250 Sopen01g034590 Sopen03g023550 Sopen11g006340 Sopen04g003770 Sopen01g020710 Sopen09g026120 Sopen00g007020 Sopen04g008970 Sopen12g019690 Sopen09g024000 Sopen04g034720 Sopen12g027660 Sopen00g011200 Sopen11g011330 Sopen12g016080
Sopen09g030950 Sopen12g025300 Sopen07g001690 Sopen10g024500 Sopen05g012800 Sopen07g009420 Sopen12g002470 Sopen09g005740 Sopen11g021780 Sopen01g018710 Sopen04g010250 Sopen03g028690 Sopen00g001790 Sopen02g029040 Sopen04g005640 Sopen11g017230 Sopen00g010750 Sopen04g016180 Sopen01g041520 Sopen01g023310 Sopen11g014430 Sopen00g005670 Sopen07g032200 Sopen00g012110 Sopen07g031590
Sopen07g023700 Sopen01g018890 Sopen06g024550 Sopen01g048200 Sopen00g011100 Sopen12g015010 Sopen09g017250 Sopen00g008210 Sopen03g037370 Sopen01g007390 Sopen10g015520 Sopen07g010360 Sopen01g019190 Sopen07g015300 Sopen06g034230 Sopen12g024800 Sopen01g019410 Sopen00g008410 Sopen07g017290 Sopen04g030420 Sopen10g016060 Sopen07g020040 Sopen00g012150 Sopen01g050910 Sopen07g004340
Sopen07g010630 Sopen09g002270 Sopen02g013760 Sopen07g017330 Sopen01g003310 Sopen06g027150 Sopen12g003240 Sopen01g027000 Sopen07g012950 Sopen01g016160 Sopen08g027580 Sopen07g018420 Sopen03g036830 Sopen07g007610 Sopen04g031850 Sopen02g030780 Sopen03g014130 Sopen07g025330 Sopen04g035030 Sopen07g025090 Sopen08g023390 Sopen08g031310 Sopen03g015330 Sopen07g008880 Sopen06g011180
Sopen08g022480 Sopen12g005110 Sopen03g038270 Sopen00g011770 Sopen08g021940 Sopen07g029930 Sopen04g004300 Sopen01g013500 Sopen00g006760 Sopen07g004890 Sopen09g018620 Sopen02g033720 Sopen10g026440 Sopen07g018530 Sopen03g038820 Sopen01g049920 Sopen07g025190 Sopen06g005590 Sopen12g031380 Sopen12g034590 Sopen01g019900 Sopen02g027190 Sopen00g011560 Sopen08g029940 Sopen06g025880
Sopen11g012600 Sopen11g023410 Sopen11g019070 Sopen07g020870 Sopen07g004430 Sopen09g034650 Sopen04g009070 Sopen11g016430 Sopen08g026040 Sopen04g022290 Sopen12g014500 Sopen02g032820 Sopen00g012100 Sopen05g007840 Sopen05g016110 Sopen05g008320 Sopen10g014420 Sopen12g018770 Sopen02g032970 Sopen05g005990 Sopen01g040310 Sopen01g047410 Sopen02g031460 Sopen03g039360 Sopen00g006380
Sopen03g007760 Sopen01g035830 Sopen07g009460 Sopen10g029960 Sopen05g026200 Sopen08g004560 Sopen12g012320 Sopen08g009790 Sopen12g012160 Sopen07g004790 Sopen09g034130 Sopen02g007480 Sopen01g040410 Sopen01g010950 Sopen11g014230 Sopen00g001760 Sopen10g034480 Sopen05g022630 Sopen08g006680 Sopen11g026210 Sopen08g029650 Sopen08g026180 Sopen07g003770 Sopen12g014730 Sopen02g028560

Regulon: Sopen07g028150 targets
